Lysine degradation - Alosa sapidissima (American shad)
KEGG pathway asad00310
Organism: Alosa sapidissima (American shad) (Eukaryotes > Animals > Fishes > other Teleostei)
The steps and any description are KEGG's general ones. This genome's genes are matched to them by orthology.
Class: Metabolism > Amino acid metabolism

[Lysine degradation, lysine => saccharopine => acetoacetyl-CoA (module M00032, complete in this genome)]
Step 1: L-Lysine => N6-(L-1,3-Dicarboxypropyl)-L-lysine. N6-(L-1,3-Dicarboxypropyl)-L-lysine + NADP+ + H2O <=> L-Lysine + 2-Oxoglutarate + NADPH + H+ (R00716, EC 1.5.1.8). Catalysed by alpha-aminoadipic semialdehyde synthase: aass (121723418).
Step 2: N6-(L-1,3-Dicarboxypropyl)-L-lysine <=> L-2-Aminoadipate 6-semialdehyde. N6-(L-1,3-Dicarboxypropyl)-L-lysine + NAD+ + H2O <=> L-Glutamate + L-2-Aminoadipate 6-semialdehyde + NADH + H+ (R02313, EC 1.5.1.9). Catalysed by alpha-aminoadipic semialdehyde synthase: aass.
Step 3: L-2-Aminoadipate 6-semialdehyde => L-2-Aminoadipate. L-2-Aminoadipate 6-semialdehyde + NAD+ + H2O <=> L-2-Aminoadipate + NADH + H+ (R03102, EC 1.2.1.31). Catalysed by aldehyde dehydrogenase family 7 member A1: aldh7a1 (121680037). Alternatively: L-2-Aminoadipate 6-semialdehyde + NADP+ + H2O <=> L-2-Aminoadipate + NADPH + H+ (R03103, EC 1.2.1.31). Catalysed by aldehyde dehydrogenase family 7 member A1: aldh7a1.
Step 4: L-2-Aminoadipate <=> 2-Oxoadipate. L-2-Aminoadipate + 2-Oxoglutarate <=> 2-Oxoadipate + L-Glutamate (R01939, EC 2.6.1.39). Catalysed by kynurenine/2-aminoadipate aminotransferase: aadat (121689441).
Step 5: 2-Oxoadipate + Enzyme N6-(lipoyl)lysine => [Dihydrolipoyllysine-residue succinyltransferase] S-glutaryldihydrolipoyllysine. 2-Oxoadipate + Enzyme N6-(lipoyl)lysine <=> [Dihydrolipoyllysine-residue succinyltransferase] S-glutaryldihydrolipoyllysine + CO2 (R01940, EC 1.2.4.-). Catalysed by 2-oxoadipate dehydrogenase E1 component: dhtkd1 (121723967). Alternatively: 2-Oxoadipate + Thiamin diphosphate <=> 4-Carboxy-1-hydroxybutyryl-ThPP + CO2 (R13166, EC 1.2.4.-). Catalysed by 2-oxoadipate dehydrogenase E1 component: dhtkd1. Then: 4-Carboxy-1-hydroxybutyryl-ThPP + Enzyme N6-(lipoyl)lysine <=> [Dihydrolipoyllysine-residue succinyltransferase] S-glutaryldihydrolipoyllysine + Thiamin diphosphate (R13167, EC 1.2.4.-). Catalysed by 2-oxoadipate dehydrogenase E1 component: dhtkd1.
Step 6: [Dihydrolipoyllysine-residue succinyltransferase] S-glutaryldihydrolipoyllysine => Glutaryl-CoA. Glutaryl-CoA + Enzyme N6-(dihydrolipoyl)lysine <=> CoA + [Dihydrolipoyllysine-residue succinyltransferase] S-glutaryldihydrolipoyllysine (R02571, EC 2.3.1.61). Catalysed by 2-oxoglutarate dehydrogenase E2 component (dihydrolipoamide succinyltransferase): dlst (121710962).
* Alternative to steps 5-6: 2-Oxoadipate => Glutaryl-CoA. 2-Oxoadipate + CoA + NAD+ <=> Glutaryl-CoA + CO2 + NADH + H+ (R01933, EC 1.2.1.-). Catalysed by dihydrolipoyl dehydrogenase: 121697577, dldh (121723917); 2-oxoglutarate dehydrogenase E2 component (dihydrolipoamide succinyltransferase): dlst; 2-oxoadipate dehydrogenase E1 component: dhtkd1.
Step 7: New starting compound: Enzyme N6-(dihydrolipoyl)lysine => Enzyme N6-(lipoyl)lysine. Enzyme N6-(dihydrolipoyl)lysine + NAD+ <=> Enzyme N6-(lipoyl)lysine + NADH + H+ (R07618, EC 1.8.1.4). Catalysed by dihydrolipoyl dehydrogenase: 121697577, dldh.
Step 8: From the product of step 6: Glutaryl-CoA => Crotonoyl-CoA. Glutaryl-CoA + Electron-transferring flavoprotein <=> Crotonoyl-CoA + Reduced electron-transferring flavoprotein + CO2 (R02488, EC 1.3.8.6). Catalysed by glutaryl-CoA dehydrogenase: gcdhb (121705886), gcdha (121718745).
Step 9: Crotonoyl-CoA => (S)-3-Hydroxybutanoyl-CoA. (S)-3-Hydroxybutanoyl-CoA <=> Crotonoyl-CoA + H2O (R03026, EC 4.2.1.17). Catalysed by enoyl-CoA hydratase: echs1 (121685676); enoyl-CoA hydratase / 3-hydroxyacyl-CoA dehydrogenase / 3,2-trans-enoyl-CoA isomerase: ehhadh (121688410); enoyl-CoA hydratase / long-chain 3-hydroxyacyl-CoA dehydrogenase: hadhab (121692926), hadhaa (121711267).
Step 10: (S)-3-Hydroxybutanoyl-CoA <=> Acetoacetyl-CoA. (S)-3-Hydroxybutanoyl-CoA + NAD+ <=> Acetoacetyl-CoA + NADH + H+ (R01975, EC 1.1.1.35). Catalysed by 3-hydroxyacyl-CoA dehydrogenase: hadh (121720944); enoyl-CoA hydratase / 3-hydroxyacyl-CoA dehydrogenase / 3,2-trans-enoyl-CoA isomerase: ehhadh.

[Further reactions]
* Acetoacetyl-CoA => Acetyl-CoA. 2 Acetyl-CoA <=> CoA + Acetoacetyl-CoA (R00238, EC 2.3.1.9). Catalysed by acetyl-CoA C-acetyltransferase: acat1 (121708591), acat2 (121711489).
* L-Pipecolate => (S)-2,3,4,5-Tetrahydropyridine-2-carboxylate. L-Pipecolate + Oxygen <=> (S)-2,3,4,5-Tetrahydropyridine-2-carboxylate + Hydrogen peroxide (R02204, EC 1.5.3.7). Catalysed by sarcosine oxidase / L-pipecolate oxidase: pipox (121684130), 121709805, 121719826.
* Protein lysine => Procollagen 5-hydroxy-L-lysine. Protein lysine + 2-Oxoglutarate + Oxygen <=> Procollagen 5-hydroxy-L-lysine + Succinate + CO2 (R03376, EC 1.14.11.4). Catalysed by procollagen-lysine,2-oxoglutarate 5-dioxygenase 1: plod1a (121713003); procollagen-lysine,2-oxoglutarate 5-dioxygenase 2: plod2 (121688244); lysyl hydroxylase/galactosyltransferase/glucosyltransferase: plod3 (121689556).
* Procollagen 5-hydroxy-L-lysine => 5-(D-Galactosyloxy)-L-lysine-procollagen. UDP-alpha-D-galactose + Procollagen 5-hydroxy-L-lysine <=> UDP + 5-(D-Galactosyloxy)-L-lysine-procollagen (R03380, EC 2.4.1.50). Catalysed by collagen beta-1,O-galactosyltransferase: colgalt2b (121677742), cercam (121680568), colgalt1a (121706061), colgalt2a (121708471), 121718057; lysyl hydroxylase/galactosyltransferase/glucosyltransferase: plod3.
* L-Hydroxylysine => 5-Phosphooxy-L-lysine. GTP + L-Hydroxylysine <=> GDP + 5-Phosphooxy-L-lysine (R03378, EC 2.7.1.81). Catalysed by hydroxylysine kinase: hykk.2 (121678175).
* 5-Phosphooxy-L-lysine => L-2-Aminoadipate 6-semialdehyde. 5-Phosphooxy-L-lysine + H2O <=> L-2-Aminoadipate 6-semialdehyde + Ammonia + Orthophosphate (R10270, EC 4.2.3.134). Catalysed by 5-phosphonooxy-L-lysine phospho-lyase: phykpl (121693848).
* Protein lysine => Protein N6-methyl-L-lysine. Protein lysine + S-Adenosyl-L-methionine <=> Protein N6-methyl-L-lysine + S-Adenosyl-L-homocysteine (R03875, EC 2.1.1.354, 2.1.1.355, 2.1.1.356, 2.1.1.357, 2.1.1.359, 2.1.1.360, 2.1.1.361, 2.1.1.364, 2.1.1.367, 2.1.1.370, 2.1.1.371). Catalysed by [histone H3]-lysine9 N-methyltransferase (ecotropic virus integration site 1 protein): mecom (121684116); [histone H3]-lysine4 N-trimethyltransferase ASH1L: ash1l (121696145), 121720114; [histone H3]-lysine4 N-trimethyltransferase MLL1: kmt2a (121688354); [histone H3]-lysine4 N-trimethyltransferase MLL2: kmt2d (121713458); [histone H3]-lysine4 N-trimethyltransferase MLL3: kmt2cb (121724069); [histone H3]-lysine4 N-trimethyltransferase MLL5: kmt2e (121697625); [histone H3]-lysine9 N-trimethyltransferase SUV39H: suv39h1a (121713757), suv39h1b (121714059); [histone H3]-lysine9 N-trimethyltransferase EHMT: ehmt1b (121680682), ehmt2 (121696011), ehmt1a (121715644); [histone H3]-lysine4 N-trimethyltransferase SETD1: setd1ba (121679547), setd1a (121704655); [histone H3]-lysine36 N-trimethyltransferase: setd2 (121705103); [histone H3]-lysine4 N-dimethyltransferase / [histone H3]-lysine27 N-dimethyltransferase: nsd3 (121679832); [histone H3]-lysine4/36 N-trimethyltransferase SMYD: smyd1a (121679813), smyd2a (121693795), 121711566, smyd1b (121715891); [histone H3]-lysine79 N-trimethyltransferase: dot1l (121678194); [histone H4]-lysine20 N-methyltransferase SETD8: kmt5aa (121680908), kmt5ab (121715341); [histone H3]-lysine27 N-trimethyltransferase EZH2: ezh2 (121688640); [histone H3]-lysine4 N-methyltransferase: setd7 (121693881); [histone H3]-lysine9 N-trimethyltransferase PRDM2: prdm2a (121712873); [histone H3]-lysine36 N-dimethyltransferase SETMAR: setmar (121706433); [histone H3]-lysine4 N-trimethyltransferase MLL4: kmt2ba (121696297), kmt2bb (121720875); [histone H3]-lysine36 N-dimethyltransferase NSD1: nsd1a (121694100), nsd1b (121708958); [histone H3]-lysine27 N-trimethyltransferase EZH1: ezh1 (121706023); [histone H3]-lysine9 N-trimethyltransferase SETDB2: setdb2 (121698573); [histone H4]-lysine20 N-methyltransferase PRDM6: prdm6 (121715417); [histone H3]-lysine4 N-trimethyltransferase PRDM7/9: prdm9 (121705174); [histone H3]-lysine9 N-methyltransferase: prdm16 (121712781).
* Protein N6-methyl-L-lysine => Protein N6,N6-dimethyl-L-lysine. S-Adenosyl-L-methionine + Protein N6-methyl-L-lysine <=> S-Adenosyl-L-homocysteine + Protein N6,N6-dimethyl-L-lysine (R04866, EC 2.1.1.354, 2.1.1.355, 2.1.1.356, 2.1.1.357, 2.1.1.359, 2.1.1.360, 2.1.1.362, 2.1.1.370, 2.1.1.371). Catalysed by [histone H3]-lysine4 N-trimethyltransferase ASH1L: ash1l, 121720114; [histone H3]-lysine4 N-trimethyltransferase MLL1: kmt2a; [histone H3]-lysine4 N-trimethyltransferase MLL2: kmt2d; [histone H3]-lysine4 N-trimethyltransferase MLL3: kmt2cb; [histone H3]-lysine4 N-trimethyltransferase MLL5: kmt2e; [histone H3]-lysine9 N-trimethyltransferase SUV39H: suv39h1a, suv39h1b; [histone H3]-lysine9 N-trimethyltransferase EHMT: ehmt1b, ehmt2, ehmt1a; [histone H3]-lysine4 N-trimethyltransferase SETD1: setd1ba, setd1a; [histone H3]-lysine36 N-trimethyltransferase: setd2; [histone H3]-lysine4 N-dimethyltransferase / [histone H3]-lysine27 N-dimethyltransferase: nsd3; [histone H3]-lysine4/36 N-trimethyltransferase SMYD: smyd1a, smyd2a, 121711566, smyd1b; [histone H3]-lysine79 N-trimethyltransferase: dot1l; [histone H4]-N-methyl-L-lysine20 N-methyltransferase: 121694871, kmt5b (121724113); [histone H3]-lysine27 N-trimethyltransferase EZH2: ezh2; [histone H3]-lysine9 N-trimethyltransferase PRDM2: prdm2a; [histone H3]-lysine36 N-dimethyltransferase SETMAR: setmar; [histone H3]-lysine4 N-trimethyltransferase MLL4: kmt2ba, kmt2bb; [histone H3]-lysine36 N-dimethyltransferase NSD1: nsd1a, nsd1b; [histone H3]-lysine27 N-trimethyltransferase EZH1: ezh1; [histone H3]-lysine9 N-trimethyltransferase SETDB2: setdb2; [histone H3]-lysine4 N-trimethyltransferase PRDM7/9: prdm9.
* Protein N6,N6-dimethyl-L-lysine => Protein N6,N6,N6-trimethyl-L-lysine. S-Adenosyl-L-methionine + Protein N6,N6-dimethyl-L-lysine <=> S-Adenosyl-L-homocysteine + Protein N6,N6,N6-trimethyl-L-lysine (R04867, EC 2.1.1.354, 2.1.1.355, 2.1.1.356, 2.1.1.359, 2.1.1.360, 2.1.1.366). Catalysed by [histone H3]-lysine4 N-trimethyltransferase ASH1L: ash1l, 121720114; [histone H3]-lysine4 N-trimethyltransferase MLL1: kmt2a; [histone H3]-lysine4 N-trimethyltransferase MLL2: kmt2d; [histone H3]-lysine4 N-trimethyltransferase MLL3: kmt2cb; [histone H3]-lysine4 N-trimethyltransferase MLL5: kmt2e; [histone H3]-lysine9 N-trimethyltransferase SUV39H: suv39h1a, suv39h1b; [histone H3]-lysine9 N-trimethyltransferase EHMT: ehmt1b, ehmt2, ehmt1a; [histone H3]-N6,N6-dimethyl-lysine9 N-methyltransferase: 121721075; [histone H3]-lysine4 N-trimethyltransferase SETD1: setd1ba, setd1a; [histone H3]-lysine36 N-trimethyltransferase: setd2; [histone H3]-lysine4 N-dimethyltransferase / [histone H3]-lysine27 N-dimethyltransferase: nsd3; [histone H3]-lysine4/36 N-trimethyltransferase SMYD: smyd1a, smyd2a, 121711566, smyd1b; [histone H3]-lysine79 N-trimethyltransferase: dot1l; [histone H3]-lysine27 N-trimethyltransferase EZH2: ezh2; [histone H3]-lysine9 N-trimethyltransferase PRDM2: prdm2a; [histone H3]-lysine4 N-trimethyltransferase MLL4: kmt2ba, kmt2bb; [histone H3]-lysine36 N-dimethyltransferase NSD1: nsd1a, nsd1b; [histone H3]-lysine27 N-trimethyltransferase EZH1: ezh1; [histone H3]-lysine9 N-trimethyltransferase SETDB2: setdb2; [histone H3]-lysine4 N-trimethyltransferase PRDM7/9: prdm9.
* N6,N6,N6-Trimethyl-L-lysine => (3S)-3-Hydroxy-N6,N6,N6-trimethyl-L-lysine. N6,N6,N6-Trimethyl-L-lysine + 2-Oxoglutarate + Oxygen <=> (3S)-3-Hydroxy-N6,N6,N6-trimethyl-L-lysine + Succinate + CO2 (R03451, EC 1.14.11.8). Catalysed by trimethyllysine dioxygenase: tmlhe (121695942).
* 4-Trimethylammoniobutanal => 4-Trimethylammoniobutanoate. 4-Trimethylammoniobutanal + NAD+ + H2O <=> 4-Trimethylammoniobutanoate + NADH + H+ (R03283, EC 1.2.1.3, 1.2.1.47). Catalysed by aldehyde dehydrogenase (NAD+): 121683955, 121683957, 121690457, aldh16a1 (121704762), aldh3a2b (121709586); aldehyde dehydrogenase family 9 member A1: aldh9a1b (121678498), 121724938, 121724939; aldehyde dehydrogenase family 7 member A1: aldh7a1.
* 4-Trimethylammoniobutanoate => Carnitine. 4-Trimethylammoniobutanoate + 2-Oxoglutarate + Oxygen <=> Carnitine + Succinate + CO2 (R02397, EC 1.14.11.1). Catalysed by gamma-butyrobetaine dioxygenase: bbox1 (121681628).

[Modules complete in this genome]
* Lysine degradation, lysine => saccharopine => acetoacetyl-CoA (M00032)
